MapMan bin: Protein homeostasis > protein quality control > ER Quality Control (ERQC) machinery > BiP chaperone system > nucleotide exchange factor (Grp170)
Species: Triticum dicoccoides
Database: MapMan bin assignment (PLAZA 5.0)
Identifier: 19.1.1.2.5
Parent bin: Protein homeostasis > protein quality control > ER Quality Control (ERQC) machinery > BiP chaperone system

Genes assigned to this bin (2):
- TRIDC6BG049400
- LOC119317620 (heat shock 70 kDa protein 17-like)
